Organism: Halobacillus trueperi. Proteins placed by automatic annotation (unreviewed entries).

Sub-pathway: FAD from FMN
Step 1 of 1: FAD synthase (EC 2.7.7.2); riboflavin kinase (EC 2.7.1.26). Genes: DYE48_20615 (A0A3E0IXL9)
  FMN + ATP + H(+) = FAD + diphosphate [RHEA:17237]
  riboflavin + ATP = FMN + ADP + H(+) [RHEA:14357]

Pathway: FAD biosynthesis (cofactor biosynthesis) in Halobacillus trueperi.
